Ubiquitin mediated proteolysis - Tarenaya hassleriana (spider flower)
KEGG pathway thj04120
Organism: Tarenaya hassleriana (spider flower) (Eukaryotes > Plants > Eudicots > Caper family)
Projected from a reference pathway through KEGG orthologs, so not all of it need apply to this organism.
Class: Genetic Information Processing > Folding, sorting and degradation

Genes:
* 104823235: polyubiquitin-like [K08770]
* 104826903: polyubiquitin-like [K08770]
* 104812942: polyubiquitin [K08770]
* 104804759: ubiquitin-60S ribosomal protein L40 [K02927]
* 104826820: ubiquitin-60S ribosomal protein L40 [K02927]
* 104816592: ubiquitin-60S ribosomal protein L40 [K02927]
* 104823496: ubiquitin-60S ribosomal protein L40 [K02927]
* 104798842: ubiquitin-40S ribosomal protein S27a-2 [K02977]
* 104802131: ubiquitin-40S ribosomal protein S27a-2 [K02977]
* 104817441: ubiquitin-40S ribosomal protein S27a-2-like [K02977]
* 104822973: ubiquitin-40S ribosomal protein S27a-1 [K02977]
* 104800756: ubiquitin-activating enzyme E1 1 isoform X1 [K03178; EC 6.2.1.45]
* 104815811: ubiquitin-activating enzyme E1 1-like [K03178; EC 6.2.1.45]
* 104826795: ubiquitin-activating enzyme E1 2 [K03178; EC 6.2.1.45]
* 104806080: SUMO-activating enzyme subunit 1B-1-like [K10684; EC 6.2.1.45]
* 104807752: SUMO-activating enzyme subunit 2 [K10685; EC 6.2.1.45]
* 104818804: NEDD8-activating enzyme E1 catalytic subunit [K10686; EC 6.2.1.64]
* 104801786: ubiquitin-conjugating enzyme E2 2-like isoform X1 [K10573; EC 2.3.2.23]
* 104800402: ubiquitin-conjugating enzyme E2 2-like [K10573; EC 2.3.2.23]
* 104805140: ubiquitin-conjugating enzyme E2 2-like [K10573; EC 2.3.2.23]
* 104800073: ubiquitin-conjugating enzyme E2 2-like [K10573; EC 2.3.2.23]
* 104822104: ubiquitin-conjugating enzyme E2 2-like isoform X1 [K10573; EC 2.3.2.23]
* 104821435: ubiquitin-conjugating enzyme E2 2-like [K10573; EC 2.3.2.23]
* 104822926: ubiquitin-conjugating enzyme E2 2 [K10573; EC 2.3.2.23]
* 104818252: ubiquitin-conjugating enzyme E2 2-like [K10573; EC 2.3.2.23]
* 104806619: ubiquitin-conjugating enzyme E2 20 [K06688; EC 2.3.2.23]
* 104801388: ubiquitin-conjugating enzyme E2-17 kDa [K06689; EC 2.3.2.23]
* 104823327: ubiquitin-conjugating enzyme E2 11-like [K06689; EC 2.3.2.23]
* 104811697: ubiquitin-conjugating enzyme E2-17 kDa [K06689; EC 2.3.2.23]
* 104816160: ubiquitin-conjugating enzyme E2 11 [K06689; EC 2.3.2.23]
* 104800284: ubiquitin-conjugating enzyme E2-17 kDa-like isoform X1 [K06689; EC 2.3.2.23]
* 104800794: ubiquitin-conjugating enzyme E2-17 kDa-like [K06689; EC 2.3.2.23]
* 104809345: ubiquitin-conjugating enzyme E2-17 kDa [K06689; EC 2.3.2.23]
* 104825869: ubiquitin-conjugating enzyme E2-17 kDa-like [K06689; EC 2.3.2.23]
* 104813464: ubiquitin-conjugating enzyme E2-17 kDa-like [K06689; EC 2.3.2.23]
* 104817686: ubiquitin-conjugating enzyme E2-17 kDa-like [K06689; EC 2.3.2.23]
* 104823605: ubiquitin-conjugating enzyme E2-17 kDa [K06689; EC 2.3.2.23]
* 104827073: ubiquitin-conjugating enzyme E2 11-like [K06689; EC 2.3.2.23]
* 104819646: ubiquitin-conjugating enzyme E2 29 [K06689; EC 2.3.2.23]
* 104826261: ubiquitin-conjugating enzyme E2-17 kDa-like [K06689; EC 2.3.2.23]
* 104825130: ubiquitin-conjugating enzyme E2 10 [K06689; EC 2.3.2.23]
* 104814888: ubiquitin-conjugating enzyme E2 5A-like [K06689; EC 2.3.2.23]
* 104816288: ubiquitin-conjugating enzyme E2 11-like isoform X1 [K06689; EC 2.3.2.23]
* 104815666: constitutive photomorphogenesis protein 10 [K20217; EC 2.3.2.23]
* 104799447: ubiquitin-conjugating enzyme E2 7-like [K10575; EC 2.3.2.23]
* 104810789: ubiquitin-conjugating enzyme E2 7 [K10575; EC 2.3.2.23]
* 104810022: ubiquitin-conjugating enzyme E2 14 isoform X1 [K10575; EC 2.3.2.23]
* 104814875: ubiquitin-conjugating enzyme E2 7-like [K10575; EC 2.3.2.23]
* 104809377: ubiquitin-conjugating enzyme E2 4-like [K10576; EC 2.3.2.23]
* 104808306: ubiquitin-conjugating enzyme E2-23 kDa-like [K10576; EC 2.3.2.23]
* 104827601: ubiquitin-conjugating enzyme E2 6 isoform X1 [K10576; EC 2.3.2.23]
* 104823592: ubiquitin-conjugating enzyme E2 4-like [K10576; EC 2.3.2.23]
* 104802422: SUMO-conjugating enzyme SCE1 [K10577]
* 104801429: SUMO-conjugating enzyme SCE1-like [K10577]
* 104819590: SUMO-conjugating enzyme SCE1-like isoform X1 [K10577]
* 104820301: ubiquitin-conjugating enzyme E2 32 [K10578; EC 2.3.2.23]
* 104813967: ubiquitin-conjugating enzyme E2 34 [K04554; EC 2.3.2.23]
* 104812276: ubiquitin-conjugating enzyme E2 34-like [K04554; EC 2.3.2.23]
* 104825033: ubiquitin-conjugating enzyme E2 27 [K04649; EC 2.3.2.23]
* 104807554: NEDD8-conjugating enzyme Ubc12 [K10579; EC 2.3.2.34]
* 104804226: NEDD8-conjugating enzyme Ubc12-like [K10579; EC 2.3.2.34]
* 104819806: NEDD8-conjugating enzyme Ubc12-like isoform X1 [K10579; EC 2.3.2.34]
* 104824939: NEDD8-conjugating enzyme Ubc12-like [K10579; EC 2.3.2.34]
* 104808098: ubiquitin-conjugating enzyme E2 36 [K10580; EC 2.3.2.23]
* 104813632: ubiquitin-conjugating enzyme E2 36 [K10580; EC 2.3.2.23]
* 104812324: ubiquitin-conjugating enzyme E2 35-like [K10580; EC 2.3.2.23]
* 104807377: probable ubiquitin-conjugating enzyme E2 23 [K10581; EC 2.3.2.24]
* 104810477: putative ubiquitin-conjugating enzyme E2 38 isoform X1 [K10581; EC 2.3.2.24]
* 104820543: probable ubiquitin-conjugating enzyme E2 24 [K10581; EC 2.3.2.24]
* 104815551: putative ubiquitin-conjugating enzyme E2 38 isoform X1 [K10581; EC 2.3.2.24]
* 104826883: ubiquitin-conjugating enzyme E2 22-like [K10583; EC 2.3.2.23]
* 104816492: ubiquitin-conjugating enzyme E2 22-like isoform X1 [K10583; EC 2.3.2.23]
* 104823160: ubiquitin-conjugating enzyme E2 22-like [K10583; EC 2.3.2.23]
* 104809296: probable ubiquitin-conjugating enzyme E2 18 [K10688; EC 2.3.2.23, 2.3.2.25]
* 104804248: probable ubiquitin-conjugating enzyme E2 17 isoform X2 [K10688; EC 2.3.2.23, 2.3.2.25]
* 104813814: probable ubiquitin-conjugating enzyme E2 18 [K10688; EC 2.3.2.23, 2.3.2.25]
* 104814151: ubiquitin-conjugating enzyme 15 [K10688; EC 2.3.2.23, 2.3.2.25]
* 104822837: probable ubiquitin-conjugating enzyme E2 18 [K10688; EC 2.3.2.23, 2.3.2.25]
* 104827502: E3 ubiquitin-protein ligase UPL7 [K10588; EC 2.3.2.26]
* 104820321: E3 ubiquitin-protein ligase UPL6 [K10589; EC 2.3.2.26]
* 104807813: E3 ubiquitin-protein ligase UPL3 [K10590; EC 2.3.2.26]
* 104816317: E3 ubiquitin-protein ligase UPL4 [K10590; EC 2.3.2.26]
* 104824766: LOW QUALITY PROTEIN: E3 ubiquitin-protein ligase UPL3-like [K10590; EC 2.3.2.26]
* 104799856: E3 ubiquitin-protein ligase UPL2-like [K10592; EC 2.3.2.26]
* 104815693: E3 ubiquitin-protein ligase UPL1-like isoform X1 [K10592; EC 2.3.2.26]
* 104822346: probable ubiquitin conjugation factor E4 [K10597; EC 2.3.2.27]
* 104802655: E3 ubiquitin-protein ligase CHIP isoform X1 [K09561; EC 2.3.2.27]
* 104818989: E3 ubiquitin-protein ligase CHIP-like isoform X1 [K09561; EC 2.3.2.27]
* 104827618: peptidyl-prolyl cis-trans isomerase CYP65 [K10598; EC 5.2.1.8]
* 104801067: pre-mRNA-processing factor 19 homolog 2-like [K10599; EC 2.3.2.27]
* 104816006: pre-mRNA-processing factor 19 homolog 1-like [K10599; EC 2.3.2.27]
* 104810350: LOW QUALITY PROTEIN: E3 ubiquitin-protein ligase SINAT2 [K04506; EC 2.3.2.27]
* 104799989: E3 ubiquitin-protein ligase SINAT5 [K04506; EC 2.3.2.27]
* 104802076: E3 ubiquitin-protein ligase SINAT3-like [K04506; EC 2.3.2.27]
* 104802638: E3 ubiquitin-protein ligase SINAT2 [K04506; EC 2.3.2.27]
* 104820239: E3 ubiquitin-protein ligase SINAT2-like [K04506; EC 2.3.2.27]
* 104822444: LOW QUALITY PROTEIN: E3 ubiquitin-protein ligase SINA-like 7 [K04506; EC 2.3.2.27]
* 104826721: E3 ubiquitin-protein ligase SINAT5-like [K04506; EC 2.3.2.27]
* 104825878: E3 ubiquitin-protein ligase SINAT3-like [K04506; EC 2.3.2.27]
* 104811917: LOW QUALITY PROTEIN: E3 ubiquitin-protein ligase SINAT4-like [K04506; EC 2.3.2.27]
* 104817363: E3 ubiquitin-protein ligase SINAT3 [K04506; EC 2.3.2.27]
* 104824480: E3 ubiquitin-protein ligase SINAT2 [K04506; EC 2.3.2.27]
* 104801370: E3 ubiquitin-protein ligase SINAT5-like [K04506; EC 2.3.2.27]
* 104798925: WD repeat-containing protein RUP2 [K10143; EC 2.3.2.27]
* 104800255: WD repeat-containing protein RUP1 isoform X1 [K10143; EC 2.3.2.27]
* 104801011: E3 ubiquitin-protein ligase COP1 [K10143; EC 2.3.2.27]
* 104802725: E3 ubiquitin-protein ligase MIEL1 isoform X1 [K10144; EC 2.3.2.27]
* 104814814: E3 ubiquitin-protein ligase MIEL1 [K10144; EC 2.3.2.27]
* 104827119: E3 ubiquitin-protein ligase MIEL1-like isoform X1 [K10144; EC 2.3.2.27]
* 104799216: E3 ubiquitin-protein ligase MIEL1 isoform X1 [K10144; EC 2.3.2.27]
* 104817525: E3 ubiquitin-protein ligase MIEL1 [K10144; EC 2.3.2.27]
* 104815047: E3 ubiquitin-protein ligase MIEL1-like [K10144; EC 2.3.2.27]
* 104809363: E4 SUMO-protein ligase PIAL2 [K04706; EC 2.3.2.-]
* 104823601: E4 SUMO-protein ligase PIAL2-like isoform X1 [K04706; EC 2.3.2.-]
* 104823803: ERAD-associated E3 ubiquitin-protein ligase HRD1B-like isoform X1 [K10601; EC 2.3.2.27]
* 104821768: ERAD-associated E3 ubiquitin-protein ligase HRD1B-like [K10601; EC 2.3.2.27]
* 104819277: E3 ubiquitin-protein ligase FANCL isoform X1 [K10606; EC 2.3.2.27]
* 104808880: RING-box protein 1b-like isoform X1 [K03868; EC 2.3.2.32]
* 104815338: RING-box protein 1a-like [K03868; EC 2.3.2.32]
* 104826593: RING-box protein 1a-like [K03868; EC 2.3.2.32]
* 104811002: RING-box protein 1a [K03868; EC 2.3.2.32]
* 104801259: cullin-1 [K03347]
* 104825978: cullin-1 [K03347]
* 104815935: cullin-1-like [K03347]
* 104808788: SKP1-like protein 14 [K03094]
* 104811431: SKP1-like protein 1A [K03094]
* 104813778: SKP1-like protein 1A [K03094]
* 104813223: SKP1-like protein 1B [K03094]
* 104813244: SKP1-like protein 17 [K03094]
* 104821581: SKP1-like protein 1B [K03094]
* 104810056: F-box protein SKP2A-like [K03875]
* 104812061: F-box protein SKP2A [K03875]
* 104804863: F-box protein SKP2A-like [K03875]
* 104799420: transcription elongation factor B polypeptide 1-like [K03872]
* 109115974: transcription elongation factor B polypeptide 1 [K03872]
* 104822116: cullin-3B [K03869]
* 104822917: cullin-3B-like [K03869]
* 104798394: LOW QUALITY PROTEIN: cullin-4-like [K10609]
* 104806130: cullin-4 [K10609]
* 104812376: DNA damage-binding protein 1a [K10610]
* 104814912: protein DAMAGED DNA-BINDING 2 [K10140]
* 104814190: DNA excision repair protein ERCC-8 isoform X1 [K10570]
* 104813077: light-mediated development protein DET1 isoform X1 [K10571]
* 104818757: anaphase-promoting complex subunit 11 [K03358]
* 104822520: anaphase-promoting complex subunit 11-like [K03358]
* 104801804: anaphase-promoting complex subunit 2 [K03349]
* 104803696: cell division cycle 20.1, cofactor of APC complex-like [K03363]
* 104814195: cell division cycle 20.1, cofactor of APC complex-like [K03363]
* 104803782: cell division cycle 20.1, cofactor of APC complex-like [K03363]
* 104819458: LOW QUALITY PROTEIN: cell division cycle 20.1, cofactor of APC complex-like [K03363]
* 104822827: cell division cycle 20.2, cofactor of APC complex-like isoform X1 [K03363]
* 104799338: protein FIZZY-RELATED 3 [K03364]
* 104809907: protein FIZZY-RELATED 3-like [K03364]
* 104813009: protein FIZZY-RELATED 2-like [K03364]
* 104814142: protein FIZZY-RELATED 2 [K03364]
* 104816541: anaphase-promoting complex subunit 1 isoform X1 [K03348]
* 104804009: cell division cycle protein 27 homolog B isoform X1 [K03350]
* 104810537: cell division cycle protein 27 homolog A isoform X1 [K03350]
* 104814565: cell division cycle protein 27 homolog B-like isoform X1 [K03350]
* 104812734: anaphase-promoting complex subunit 4 isoform X1 [K03351]
* 104800817: anaphase-promoting complex subunit 5 [K03352]
* 104812316: anaphase-promoting complex subunit 6 [K03353]
* 104820247: anaphase-promoting complex subunit 7 [K03354]
* 104799671: anaphase-promoting complex subunit 8 [K03355]
* 104804235: anaphase-promoting complex subunit 10-like isoform X1 [K03357]
* 104819776: anaphase-promoting complex subunit 10 [K03357]
* 104813939: anaphase-promoting complex subunit 13 [K12456]
